EMBL GEMs Rhodococcus kunmingensis DSM 45001: Redox Metabolism
Organism: Rhodococcus kunmingensis DSM 45001
6 reactions and 10 genes.
The model file names no subsystems; reactions are grouped by the subsystem or pathway that their identifiers have in BiGG, VMH, KEGG or MetaCyc, so a group may be only a fragment of its pathway.

reaction | equation | compartment | EC | gene rule | PMID
BMNMSHS | Mycothiol (reduced) + Bimane => 2 H+ + Bimane conjugated mycothiol (mtb) | cytosol | - | - | -
Cys-1D-myo-inositol 2-deoxy-D-glucopyranoside synthase | ATP + L-Cysteine + 1D-myo-inositol 2-deoxy-D-glucopyranoside => AMP + 2 H+ + Diphosphate + Cys-1D-myo-inositol 2-deoxy-D-glucopyranoside | cytosol | - | WP_068278333.1 | -
CYTBD2 | 2 H+ [cytosol] + Menaquinol 8 [cytosol] + 0.5 O2 [cytosol] => H2O [cytosol] + Menaquinone 8 [cytosol] + 2 H+ [extracellular space] | several | - | WP_068272816.1 and WP_068272818.1 and WP_068272820.1 and WP_084436052.1 | -
Formyl coa hydrolase | Formyl-CoA + H2O => CoA + Formate + H+ | cytosol | 3.1.2.10 | WP_068269848.1 | -
Peroxidase (multiple substrates) | Hydrogen peroxide + Methanol => Formaldehyde + 2 H2O | cytosol | 1.11.1.7 | WP_084435950.1 | -
Aldehyde dehydrogenase  formaldehyde  NAD | Formaldehyde + H2O + NAD+ => Formate + 2 H+ + NADH | cytosol | 1.2.1.46 | WP_068270681.1 or WP_068277502.1 or WP_068280910.1 | -

Genes: WP_068270681.1, WP_068277502.1, WP_068280910.1, WP_068278333.1, WP_068272816.1, WP_068272818.1, WP_068272820.1, WP_084436052.1, WP_068269848.1, WP_084435950.1